A KEGG organism pathway
Organism: Nocardioidaceae bacterium TYQ2 (Prokaryotes > Bacteria > Actinomycetota > unclassified Nocardioidaceae)
Derived from the reference map by orthology, which does not show that the pathway is active here.

Reaction sequence 1
(1) 3-Phospho-D-glycerate => 3-Phosphonooxypyruvate. 3-Phospho-D-glycerate + NAD+ <=> 3-Phosphonooxypyruvate + NADH + H+ (R01513, EC 1.1.1.95). Catalysed by D-3-phosphoglycerate dehydrogenase / 2-oxoglutarate reductase: serA (KLP28_14195).
(2) 3-Phosphonooxypyruvate => O-Phospho-L-serine. O-Phospho-L-serine + 2-Oxoglutarate <=> 3-Phosphonooxypyruvate + L-Glutamate (R04173, EC 2.6.1.52). Catalysed by phosphoserine aminotransferase: KLP28_10940.
(3) O-Phospho-L-serine => L-Serine. O-Phospho-L-serine + H2O <=> L-Serine + Orthophosphate (R00582, EC 3.1.3.3). Catalysed by phosphoserine phosphatase: serB (KLP28_15910).

Reaction sequence 2
(1) 5-Amino-6-(1-D-ribitylamino)uracil => 5-Amino-5-(4-hydroxybenzyl)-6-(D-ribitylimino)-5,6-dihydrouracil. 5-Amino-6-(1-D-ribitylamino)uracil + L-Tyrosine + S-Adenosyl-L-methionine <=> 5-Amino-5-(4-hydroxybenzyl)-6-(D-ribitylimino)-5,6-dihydrouracil + Iminoglycine + L-Methionine + 5'-Deoxyadenosine (R12161, EC 2.5.1.147). Catalysed by FO synthase: KLP28_08780.
(2) 5-Amino-5-(4-hydroxybenzyl)-6-(D-ribitylimino)-5,6-dihydrouracil => 7,8-Didemethyl-8-hydroxy-5-deazariboflavin. 5-Amino-5-(4-hydroxybenzyl)-6-(D-ribitylimino)-5,6-dihydrouracil + S-Adenosyl-L-methionine <=> 7,8-Didemethyl-8-hydroxy-5-deazariboflavin + Ammonia + L-Methionine + 5'-Deoxyadenosine (R12162, EC 4.3.1.32). Catalysed by FO synthase: KLP28_08780.
(3) New starting compound: (2S)-2-Phospholactate => (2S)-Lactyl-2-diphospho-5'-guanosine. (2S)-2-Phospholactate + GTP <=> (2S)-Lactyl-2-diphospho-5'-guanosine + Diphosphate (R09397, EC 2.7.7.68). Catalysed by 2-phospho-L-lactate/phosphoenolpyruvate guanylyltransferase: KLP28_08785.
(4) (2S)-Lactyl-2-diphospho-5'-guanosine + 7,8-Didemethyl-8-hydroxy-5-deazariboflavin => Coenzyme F420-0. 7,8-Didemethyl-8-hydroxy-5-deazariboflavin + (2S)-Lactyl-2-diphospho-5'-guanosine <=> Coenzyme F420-0 + GMP (R09398, EC 2.7.8.28). Catalysed by LPPG:FO 2-phospho-L-lactate transferase: KLP28_10510.
(5) Coenzyme F420-0 => Coenzyme F420-1. Coenzyme F420-0 + GTP + L-Glutamate <=> Coenzyme F420-1 + GDP + Orthophosphate (R09399, EC 6.3.2.31). Catalysed by dehydro coenzyme F420 reductase / coenzyme F420-0:L-glutamate ligase / coenzyme F420-1:gamma-L-glutamate ligase: cofE (KLP28_10505).
(6) Coenzyme F420-1 => Coenzyme F420. Coenzyme F420-1 + GTP + L-Glutamate <=> Coenzyme F420 + GDP + Orthophosphate (R09400, EC 6.3.2.34). Catalysed by dehydro coenzyme F420 reductase / coenzyme F420-0:L-glutamate ligase / coenzyme F420-1:gamma-L-glutamate ligase: cofE.

Reaction sequence 3 (genes listed for only part of it)
(1) Glycine => L-Serine. 5,10-Methylenetetrahydrofolate + Glycine + H2O <=> Tetrahydrofolate + L-Serine (R00945, EC 2.1.2.1). Catalysed by glycine hydroxymethyltransferase: KLP28_15675.
(2) L-Serine => Hydroxypyruvate. Reaction R00588. No gene is listed for this step.
(3) Hydroxypyruvate => D-Glycerate. Reaction R01388. No gene is listed for this step.
(4) D-Glycerate => 2-Phospho-D-glycerate. Reaction R08572. No gene is listed for this step.
(5) 2-Phospho-D-glycerate <=> Phosphoenolpyruvate. 2-Phospho-D-glycerate <=> Phosphoenolpyruvate + H2O (R00658, EC 4.2.1.11). Catalysed by enolase 1/2/3: eno (KLP28_11600).
(6) Phosphoenolpyruvate => Oxaloacetate. Orthophosphate + Oxaloacetate <=> H2O + Phosphoenolpyruvate + CO2 (R00345, EC 4.1.1.31). Catalysed by phosphoenolpyruvate carboxylase: ppc (KLP28_11785).
(7) Oxaloacetate => (S)-Malate. (S)-Malate + NAD+ <=> Oxaloacetate + NADH + H+ (R00342, EC 1.1.1.37). Catalysed by malate dehydrogenase: KLP28_04220.
(8) (S)-Malate => L-Malyl-CoA. Reaction R01256. No gene is listed for this step.
(9) L-Malyl-CoA => Glyoxylate. L-Malyl-CoA <=> Acetyl-CoA + Glyoxylate (R00473, EC 4.1.3.24). Catalysed by malyl-CoA/(S)-citramalyl-CoA lyase: KLP28_00560.
(10) Glyoxylate => Glycine. Reaction R00588. No gene is listed for this step.

Reaction sequence 4 (genes listed for only part of it)
(1) D-Ribulose 5-phosphate + Formaldehyde => D-arabino-Hex-3-ulose 6-phosphate. Reaction R05338. No gene is listed for this step.
(2) D-arabino-Hex-3-ulose 6-phosphate => D-Fructose 6-phosphate. Reaction R05339. No gene is listed for this step.
(3) D-Fructose 6-phosphate => D-Fructose 1,6-bisphosphate. ATP + D-Fructose 6-phosphate <=> ADP + D-Fructose 1,6-bisphosphate (R00756, EC 2.7.1.11). Catalysed by ATP-dependent phosphofructokinase / diphosphate-dependent phosphofructokinase: KLP28_16380.
(4) D-Fructose 1,6-bisphosphate <=> D-Glyceraldehyde 3-phosphate. D-Fructose 1,6-bisphosphate <=> Glycerone phosphate + D-Glyceraldehyde 3-phosphate (R01068, EC 4.1.2.13). Catalysed by fructose-bisphosphate aldolase, class II: fbaA (KLP28_05525).

Further reactions
* Acetate <=> Acetyl-CoA. ATP + Acetate + CoA <=> AMP + Diphosphate + Acetyl-CoA (R00235, EC 6.2.1.1). Catalysed by acetyl-CoA synthetase: acs (KLP28_08505).
* (2R)-3-Sulfolactate => 3-Sulfopyruvate. (2R)-3-Sulfolactate + NAD+ <=> 3-Sulfopyruvate + NADH + H+ (R07136, EC 1.1.1.37). Catalysed by malate dehydrogenase: KLP28_04220.
* D-Fructose 1,6-bisphosphate => D-Fructose 6-phosphate. D-Fructose 1,6-bisphosphate + H2O <=> D-Fructose 6-phosphate + Orthophosphate (R00762, EC 3.1.3.11). Catalysed by fructose-1,6-bisphosphatase II: glpX (KLP28_11985).
* L-Serine => 5,10-Methylenetetrahydromethanopterin. L-Serine + 5,6,7,8-Tetrahydromethanopterin <=> 5,10-Methylenetetrahydromethanopterin + Glycine + H2O (R09099, EC 2.1.2.1). Catalysed by glycine hydroxymethyltransferase: KLP28_15675.
* 2-Phospho-D-glycerate <=> 3-Phospho-D-glycerate (R01518, EC 5.4.2.11). Catalysed by 2,3-bisphosphoglycerate-dependent phosphoglycerate mutase: KLP28_09745.
* Phosphoenolpyruvate => Enolpyruvoyl-2-diphospho-5'-guanosine. Phosphoenolpyruvate + GTP <=> Enolpyruvoyl-2-diphospho-5'-guanosine + Diphosphate (R12646, EC 2.7.7.105). Catalysed by 2-phospho-L-lactate/phosphoenolpyruvate guanylyltransferase: KLP28_08785.
* Enolpyruvoyl-2-diphospho-5'-guanosine + 7,8-Didemethyl-8-hydroxy-5-deazariboflavin => Dehydro coenzyme F420-0. Enolpyruvoyl-2-diphospho-5'-guanosine + 7,8-Didemethyl-8-hydroxy-5-deazariboflavin <=> GMP + Dehydro coenzyme F420-0 (R12648, EC 2.7.8.28). Catalysed by LPPG:FO 2-phospho-L-lactate transferase: KLP28_10510.
* Dehydro coenzyme F420-0 => Coenzyme F420-0. Coenzyme F420-0 + FMN <=> Dehydro coenzyme F420-0 + Reduced FMN (R12720, EC 1.3.8.17). Catalysed by dehydro coenzyme F420 reductase / coenzyme F420-0:L-glutamate ligase / coenzyme F420-1:gamma-L-glutamate ligase: cofE.
* Formate => CO2. Formate + NAD+ <=> H+ + CO2 + NADH (R00519, EC 1.17.1.9). Catalysed by formate dehydrogenase major subunit: fdhF (KLP28_13945).
* Pyruvate => Phosphoenolpyruvate. ATP + Pyruvate + H2O <=> AMP + Phosphoenolpyruvate + Orthophosphate (R00199, EC 2.7.9.2). Catalysed by pyruvate, water dikinase: ppsA (KLP28_11325).
* Formaldehyde => Formate. Formaldehyde + NAD+ + H2O <=> Formate + NADH + H+ (R00604, EC 1.2.1.46). Catalysed by glutathione-independent formaldehyde dehydrogenase: fdhA (KLP28_16450).

Name of this pathway: Methane metabolism - Nocardioidaceae bacterium TYQ2
KEGG pathway nbt00680
Class: Metabolism > Energy metabolism

Modules complete in this genome
* Serine biosynthesis, glycerate-3P => serine (M00020)
